Organism: Candidatus Nanopelagicus hibericus. Proteins placed by automatic annotation (unreviewed entries).

Sub-pathway: 5-phospho-alpha-D-ribose 1-diphosphate from D-ribose 5-phosphate (route I)
Step 1 of 1: ribose-phosphate diphosphokinase (EC 2.7.6.1). Genes: prs (B1s21160_05335, A0A249KAA5)
  D-ribose 5-phosphate + ATP = 5-phospho-alpha-D-ribose 1-diphosphate + AMP + H(+) [RHEA:15609]

Pathway: 5-phospho-alpha-D-ribose 1-diphosphate biosynthesis (metabolic intermediate biosynthesis) in Candidatus Nanopelagicus hibericus.
